Amino sugar and nucleotide sugar metabolism - Peptoniphilus harei
KEGG pathway phar00520
Organism: Peptoniphilus harei (Prokaryotes > Bacteria > other Bacillota > Peptoniphilus)
The steps and any description are KEGG's general ones. This genome's genes are matched to them by orthology.
Class: Metabolism > Glycan biosynthesis and metabolism

UDP-MurNAc biosynthesis, Fru-6P => UDP-MurNAc (module M00995, complete in this genome):
1) D-Fructose 6-phosphate => D-Glucosamine 6-phosphate. L-Glutamine + D-Fructose 6-phosphate <=> L-Glutamate + D-Glucosamine 6-phosphate (R00768, EC 2.6.1.16). Catalysed by glutamine---fructose-6-phosphate transaminase (isomerizing): glmS (NCTC13077_00991).
2) D-Glucosamine 6-phosphate <=> alpha-D-Glucosamine 1-phosphate. alpha-D-Glucosamine 1-phosphate <=> D-Glucosamine 6-phosphate (R02060, EC 5.4.2.10). Catalysed by phosphoglucosamine mutase: glmM (NCTC13077_00557).
3) alpha-D-Glucosamine 1-phosphate => N-Acetyl-alpha-D-glucosamine 1-phosphate. Acetyl-CoA + alpha-D-Glucosamine 1-phosphate <=> CoA + N-Acetyl-alpha-D-glucosamine 1-phosphate (R05332, EC 2.3.1.157). Catalysed by bifunctional UDP-N-acetylglucosamine pyrophosphorylase / glucosamine-1-phosphate N-acetyltransferase: glmU (NCTC13077_01218).
4) N-Acetyl-alpha-D-glucosamine 1-phosphate => UDP-N-acetyl-alpha-D-glucosamine. UTP + N-Acetyl-alpha-D-glucosamine 1-phosphate <=> Diphosphate + UDP-N-acetyl-alpha-D-glucosamine (R00416, EC 2.7.7.23). Catalysed by bifunctional UDP-N-acetylglucosamine pyrophosphorylase / glucosamine-1-phosphate N-acetyltransferase: glmU.
5) UDP-N-acetyl-alpha-D-glucosamine => UDP-N-acetyl-3-(1-carboxyvinyl)-D-glucosamine. Phosphoenolpyruvate + UDP-N-acetyl-alpha-D-glucosamine <=> UDP-N-acetyl-3-(1-carboxyvinyl)-D-glucosamine + Orthophosphate (R00660, EC 2.5.1.7). Catalysed by UDP-N-acetylglucosamine 1-carboxyvinyltransferase: murAA (NCTC13077_01541).
6) UDP-N-acetyl-3-(1-carboxyvinyl)-D-glucosamine => UDP-N-acetylmuramate. UDP-N-acetylmuramate + NAD+ <=> UDP-N-acetyl-3-(1-carboxyvinyl)-D-glucosamine + NADH + H+ (R03191, EC 1.3.1.98). Catalysed by UDP-N-acetylmuramate dehydrogenase: murB (NCTC13077_00385). Alternatively: UDP-N-acetylmuramate + NADP+ <=> UDP-N-acetyl-3-(1-carboxyvinyl)-D-glucosamine + NADPH + H+ (R03192, EC 1.3.1.98). Catalysed by UDP-N-acetylmuramate dehydrogenase: murB.

Further reactions:
- alpha-D-Glucose 6-phosphate <=> D-Glucose 1-phosphate. D-Glucose 1-phosphate <=> alpha-D-Glucose 6-phosphate (R00959, EC 5.4.2.2). Catalysed by phosphoglucomutase: pgcA (NCTC13077_00909).
- UDP-N-acetyl-alpha-D-glucosamine <=> UDP-N-acetyl-D-mannosamine (R00420, EC 5.1.3.14). Catalysed by UDP-N-acetylglucosamine 2-epimerase (non-hydrolysing): mnaA (NCTC13077_00444).

Modules complete in this genome:
- UDP-GlcNAc biosynthesis, prokaryotes, Fru-6P => UDP-GlcNAc (M00909)
- UDP-MurNAc biosynthesis, Fru-6P => UDP-MurNAc (M00995)
